Organism: endosymbiont of unidentified scaly snail isolate Monju, genome GCF_000801295.1 (Gammaproteobacteria); 5 of 8 orthologous groups of one pathway present.

- PdxB, 4-phosphoerythronate dehydrogenase (COG1052; EC 1.1.1.290): EBS_RS10390 (WP_043108601.1, 319 aa)
  4-phospho-D-erythronate + NAD(+) = (R)-3-hydroxy-2-oxo-4-phosphooxybutanoate + NADH + H(+)
- dxs, Deoxyxylulose-5-phosphate synthase (COG1154; EC 2.2.1.7): EBS_RS02125 (WP_043107084.1, 629 aa)
  D-glyceraldehyde 3-phosphate + pyruvate + H(+) = 1-deoxy-D-xylulose 5-phosphate + CO2
- pdxA, 4-hydroxy-L-threonine phosphate dehydrogenase PdxA (COG1995; EC 1.1.1.262): EBS_RS01875 (WP_052199193.1, 334 aa)
  4-(phosphooxy)-L-threonine + NAD(+) = 3-amino-2-oxopropyl phosphate + CO2 + NADH
- pdxJ, Pyridoxine 5'-phosphate synthase PdxJ (COG0854; EC 2.6.99.2): EBS_RS06130 (WP_043107795.1, 245 aa)
  3-amino-2-oxopropyl phosphate + 1-deoxy-D-xylulose 5-phosphate = pyridoxine 5'-phosphate + phosphate + 2 H2O + H(+)
- pdxH, Pyridoxine/pyridoxamine 5'-phosphate oxidase (COG0259; EC 1.4.3.5): EBS_RS07570 (WP_043108066.1, 211 aa)
  (1) pyridoxamine 5'-phosphate + O2 + H2O = pyridoxal 5'-phosphate + H2O2 + NH4(+). (2) pyridoxine 5'-phosphate + O2 = pyridoxal 5'-phosphate + H2O2
Not found in this genome: pdxK (COG2240), SNZ1 (COG0214), SNZ2 (COG0311)

Pathway or system: Pyridoxal phosphate biosynthesis.
